MapMan bin: Lipid metabolism > glycerolipid metabolism > phosphatidylethanolamine biosynthesis > CDP-ethanolamine pathway > ethanolamine kinase
Species: Spirodela polyrhiza
Database: MapMan bin assignment (MapMan store resource 545)
Identifier: 5.2.4.1.2
Parent bin: Lipid metabolism > glycerolipid metabolism > phosphatidylethanolamine biosynthesis > CDP-ethanolamine pathway

Genes assigned to this bin (1):
- spipo21g0002900
